Regulon: Medtr4g086220 targets
Species: Medicago truncatula
Database: PlantRegMap
Method: promoter motif matches that lie in conserved elements or pass the FunTFBS conservation filter

Targets with a functional binding site (FunTFBS) (135):
Medtr7g060660, Medtr2g025950, Medtr4g027255, Medtr8g018710, Medtr6g082420, Medtr5g077270, Medtr1g102500, Medtr2g105570, Medtr6g069350, Medtr2g021530, Medtr8g027040, Medtr1g073990, Medtr5g008660, Medtr6g017200, Medtr7g076905, Medtr2g016650, Medtr1g072400, Medtr8g069515, Medtr8g101880, Medtr2g006900, Medtr1g057590, Medtr7g076910, Medtr5g091890, Medtr2g020500, Medtr4g126140,
Medtr7g078040, Medtr8g105930, Medtr5g078400, Medtr4g126310, Medtr1g094115, Medtr1g049330, Medtr7g052170, Medtr8g106520, Medtr4g132940, Medtr4g114810, Medtr4g132950, Medtr4g094302, Medtr3g465110, Medtr6g041950, Medtr6g013230, Medtr0063s0100, Medtr1g115160, Medtr3g452940, Medtr7g084230, Medtr1g103620, Medtr5g071805, Medtr1g031105, Medtr6g023835, Medtr2g035405, Medtr1g009400,
Medtr3g437450, Medtr6g471100, Medtr0462s0020, Medtr1g020080, Medtr2g029230, Medtr8g010350, Medtr5g089510, Medtr6g045593, Medtr0055s0040, Medtr5g088310, Medtr1g077160, Medtr7g029025, Medtr7g022420, Medtr7g081260, Medtr1g097140, Medtr1g069695, Medtr6g069850, Medtr2g088820, Medtr2g042550, Medtr5g093000, Medtr7g023750, Medtr2g102560, Medtr1g021250, Medtr6g032885, Medtr1g082850,
Medtr3g463450, Medtr8g037750, Medtr7g021030, Medtr8g033350, Medtr3g052850, Medtr3g005490, Medtr7g034095, Medtr4g007710, Medtr1g442830, Medtr5g040040, Medtr3g114840, Medtr3g104830, Medtr6g032895, Medtr8g089370, Medtr1g072650, Medtr7g014360, Medtr5g095835, Medtr4g127915, Medtr5g459350, Medtr3g092090, Medtr5g058810, Medtr6g005150, Medtr4g075110, Medtr2g072100, Medtr7g108370,
Medtr4g035820, Medtr1g028390, Medtr4g074610, Medtr7g105820, Medtr3g031220, Medtr4g133550, Medtr4g065610, Medtr2g033370, Medtr7g056117, Medtr2g026725, Medtr2g038645, Medtr8g027525, Medtr0055s0050, Medtr7g006470, Medtr1g094930, Medtr4g089060, Medtr1g077430, Medtr4g062070, Medtr1g031110, Medtr4g074640, Medtr3g019420, Medtr8g013000, Medtr1g115430, Medtr5g035830, Medtr3g014750,
Medtr8g090120, Medtr4g033295, Medtr2g437060, Medtr8g433030, Medtr4g048210, Medtr1g016335, Medtr3g045720, Medtr1g107265, Medtr8g009900, Medtr4g094792

Targets with a motif in a conserved element (288):
Medtr0002s0790, Medtr0002s0930, Medtr0003s0460, Medtr0003s0650, Medtr0024s0110, Medtr0053s0080, Medtr0082s0070, Medtr0082s0160, Medtr0082s0170, Medtr0182s0050, Medtr0212s0030, Medtr0510s0010, Medtr0568s0010, Medtr0583s0010, Medtr1g011720, Medtr1g014530, Medtr1g015010, Medtr1g018765, Medtr1g019290, Medtr1g026510, Medtr1g028300, Medtr1g031140, Medtr1g037460, Medtr1g037690, Medtr1g045130,
Medtr1g045430, Medtr1g048140, Medtr1g050670, Medtr1g053255, Medtr1g055365, Medtr1g056490, Medtr1g057860, Medtr1g061560, Medtr1g061860, Medtr1g063240, Medtr1g063420, Medtr1g070960, Medtr1g072500, Medtr1g072580, Medtr1g072660, Medtr1g074250, Medtr1g074910, Medtr1g077960, Medtr1g081570, Medtr1g081710, Medtr1g085150, Medtr1g087900, Medtr1g088375, Medtr1g089620, Medtr1g090035,
Medtr1g092570, Medtr1g094260, Medtr1g095880, Medtr1g105290, Medtr1g105300, Medtr1g108530, Medtr1g111130, Medtr1g112410, Medtr1g115180, Medtr1g115230, Medtr2g009290, Medtr2g009950, Medtr2g010410, Medtr2g014500, Medtr2g014510, Medtr2g020890, Medtr2g021480, Medtr2g021510, Medtr2g023890, Medtr2g026130, Medtr2g028910, Medtr2g030335, Medtr2g030430, Medtr2g030540, Medtr2g032150,
Medtr2g038310, Medtr2g044600, Medtr2g045700, Medtr2g048580, Medtr2g049150, Medtr2g055030, Medtr2g062860, Medtr2g064300, Medtr2g070390, Medtr2g071640, Medtr2g078680, Medtr2g080270, Medtr2g083020, Medtr2g085110, Medtr2g099600, Medtr2g103600, Medtr2g104110, Medtr2g105380, Medtr2g435530, Medtr2g438210, Medtr2g445210, Medtr2g445230, Medtr2g461670, Medtr2g461940, Medtr3g006640,
Medtr3g011080, Medtr3g012220, Medtr3g030260, Medtr3g040150, Medtr3g040300, Medtr3g058710, Medtr3g061040, Medtr3g064900, Medtr3g070410, Medtr3g073040, Medtr3g074340, Medtr3g074370, Medtr3g077350, Medtr3g077580, Medtr3g079925, Medtr3g080710, Medtr3g083970, Medtr3g087220, Medtr3g088110, Medtr3g089170, Medtr3g091840, Medtr3g093220, Medtr3g095060, Medtr3g100100, Medtr3g101370,
Medtr3g102920, Medtr3g106710, Medtr3g109010, Medtr3g109655, Medtr3g109870, Medtr3g112260, Medtr3g112270, Medtr3g114675, Medtr3g114700, Medtr3g434780, Medtr3g436080, Medtr3g437350, Medtr3g448540, Medtr3g450760, Medtr3g452610, Medtr3g461520, Medtr4g006070, Medtr4g014250, Medtr4g015110, Medtr4g023030, Medtr4g033480, Medtr4g037515, Medtr4g045737, Medtr4g050460, Medtr4g061130,
Medtr4g066100, Medtr4g073830, Medtr4g075060, Medtr4g078770, Medtr4g083100, Medtr4g085050, Medtr4g088520, Medtr4g090465, Medtr4g097010, Medtr4g101140, Medtr4g107200, Medtr4g108590, Medtr4g110040, Medtr4g113860, Medtr4g116370, Medtr4g122770, Medtr4g122900, Medtr4g125000, Medtr4g130500, Medtr4g131670, Medtr4g132410, Medtr4g132575, Medtr4g132790, Medtr4g132880, Medtr4g451295,
Medtr5g006900, Medtr5g010530, Medtr5g011550, Medtr5g011780, Medtr5g015780, Medtr5g016180, Medtr5g019940, Medtr5g023180, Medtr5g030480, Medtr5g031000, Medtr5g033850, Medtr5g037970, Medtr5g039960, Medtr5g040740, Medtr5g042247, Medtr5g048180, Medtr5g053260, Medtr5g059080, Medtr5g061700, Medtr5g061845, Medtr5g077080, Medtr5g081760, Medtr5g083270, Medtr5g087635, Medtr5g093040,
Medtr5g094300, Medtr5g095670, Medtr5g096290, Medtr5g459450, Medtr6g007650, Medtr6g009760, Medtr6g016015, Medtr6g018300, Medtr6g024200, Medtr6g025300, Medtr6g027960, Medtr6g033455, Medtr6g039440, Medtr6g043090, Medtr6g045910, Medtr6g053110, Medtr6g061610, Medtr6g071360, Medtr6g078950, Medtr6g091700, Medtr6g445440, Medtr7g006790, Medtr7g006800, Medtr7g011345, Medtr7g016020,
Medtr7g029350, Medtr7g039320, Medtr7g053200, Medtr7g053520, Medtr7g055873, Medtr7g060340, Medtr7g061620, Medtr7g063690, Medtr7g064130, Medtr7g066580, Medtr7g068650, Medtr7g069270, Medtr7g069290, Medtr7g070280, Medtr7g072330, Medtr7g072870, Medtr7g074720, Medtr7g076940, Medtr7g078720, Medtr7g081715, Medtr7g084805, Medtr7g088070, Medtr7g093610, Medtr7g096330, Medtr7g099220,
Medtr7g102590, Medtr7g105220, Medtr7g105230, Medtr7g111180, Medtr7g116150, Medtr7g117445, Medtr7g451260, Medtr7g451400, Medtr8g008735, Medtr8g012410, Medtr8g014330, Medtr8g023490, Medtr8g030620, Medtr8g032390, Medtr8g037880, Medtr8g039290, Medtr8g051670, Medtr8g058780, Medtr8g059740, Medtr8g059750, Medtr8g061260, Medtr8g063300, Medtr8g064300, Medtr8g071090, Medtr8g076070,
Medtr8g076870, Medtr8g077570, Medtr8g079560, Medtr8g088590, Medtr8g090365, Medtr8g094750, Medtr8g095330, Medtr8g098980, Medtr8g099320, Medtr8g099510, Medtr8g100125, Medtr8g461570, Medtr8g479380
